Aromatic amino acid biosynthesis in Pseudarthrobacter chlorophenolicus A6

Genome GCF_000022025.1 (Actinomycetota); 18 of 23 orthologous groups present.

- AroG1, 3-deoxy-D-arabino-heptulosonate 7-phosphate (DAHP) synthase (COG0722; EC 2.5.1.54): ACHL_RS15575 (WP_015938257.1, 367 aa)
- AroG2, 3-deoxy-D-arabino-heptulosonate 7-phosphate (DAHP) synthase (COG3200; EC 2.5.1.54): ACHL_RS07840 (WP_015936763.1, 464 aa)
- AroB, 3-dehydroquinate synthetase (COG0337; EC 4.2.3.4): ACHL_RS10120 (WP_015937201.1, 363 aa)
- AroQ, 3-dehydroquinate dehydratase (COG0757; EC 4.2.1.10): ACHL_RS15940 (WP_015938331.1, 153 aa)
- AroE, Shikimate 5-dehydrogenase (COG0169; EC 1.1.1.25): ACHL_RS10135 (WP_015937204.1, 286 aa), ACHL_RS13130 (WP_279625920.1, 272 aa), ACHL_RS19340 (WP_015939002.1, 293 aa)
- AroK, Shikimate kinase (COG0703; EC 2.7.1.71): ACHL_RS10125 (WP_015937202.1, 189 aa)
- AroA, 5-enolpyruvylshikimate-3-phosphate synthase (COG0128; EC 2.5.1.19): ACHL_RS12055 (WP_015937563.1, 475 aa)
- AroC, Chorismate synthase (COG0082; EC 4.2.3.5): ACHL_RS10130 (WP_015937203.1, 399 aa)
- PheA, Chorismate mutase (COG1605; EC 5.4.99.5): ACHL_RS10305 (WP_015937239.1, 107 aa), ACHL_RS12380 (WP_015937628.1, 135 aa)
- PheA2, Prephenate dehydratase (COG0077; EC 4.2.1.51): ACHL_RS01395 (WP_015935509.1, 326 aa), ACHL_RS18070 (WP_015938756.1, 285 aa)
- TyrA, Prephenate dehydrogenase (COG0287; EC 1.3.1.12): ACHL_RS07735 (WP_015936744.1, 369 aa)
- TrpE, Anthranilate/para-aminobenzoate synthases component I (COG0147): ACHL_RS08495 (WP_015936886.1, 519 aa), ACHL_RS18215 (WP_043794874.1, 703 aa)
- PabA, Anthranilate/para-aminobenzoate synthase component II (glutamine amidotransferase) (COG0512): ACHL_RS00105 (WP_012630758.1, 213 aa)
- TrpD, Anthranilate phosphoribosyltransferase glycosyltransferase domain (COG0547; EC 2.4.2.18): ACHL_RS09800 (WP_015937138.1, 351 aa)
- TrpF, Phosphoribosylanthranilate isomerase (COG0135; EC 5.3.1.24): ACHL_RS17475 (WP_015938638.1, 203 aa)
- TrpC, Indole-3-glycerol phosphate synthase (COG0134; EC 4.1.1.48): ACHL_RS08510 (WP_015936889.1, 273 aa)
- TrpA, Tryptophan synthase alpha chain (COG0159; EC 4.2.1.20): ACHL_RS08520 (WP_015936891.1, 281 aa)
- TrpB, Tryptophan synthase beta chain (COG0133; EC 4.2.1.20): ACHL_RS00705 (WP_050767059.1, 424 aa), ACHL_RS08515 (WP_015936890.1, 442 aa)
Not found in this genome: AroGA (COG2876), AroD (COG0710), AroK2 (COG1685), AroH (COG4401), TrpB2 (COG1350)
